RNA Polymerase II Transcription Elongation

Organism: Bos taurus
Source: Reactome R-BTA-75955; GO: transcription elongation by RNA polymerase II (GO:0006368)

Inferred computationally, by protein orthology, from the curated human pathway; names of forms and residue numbers follow that pathway's proteins.

Parent pathway: RNA Polymerase II Transcription
Sub-pathways:
- Formation of the Early Elongation Complex
- Formation of RNA Pol II elongation complex

References, PMID: 12676794, 14550628, 11018013

Steps in order:

Step 1: Addition of nucleotides leads to transcript elongation
Equation: Elongation complex + NTP(4-) => TFIIH + Processive elongation complex
Location: nucleoplasm
Where:
  Elongation complex = complex of E1BEB8, Elongin Complex, TFIIH, Early elongation complex with hyperphosphorylated Pol II CTD, IWS1, PAF1C, TCEA1, FACT complex
  Elongin Complex = complex of Ghost homologue of Elongin A, Elongin B:C complex
  Elongin B:C complex = complex of ELOC, TCEB2 (ELOB)
  TFIIH = complex of ERCC2, GTF2H4, CAK, GTF2H5, GTF2H3, GTF2H2, ERCC3, GTF2H1
  CAK = complex of CCNH, MNAT1, CDK7
  Early elongation complex with hyperphosphorylated Pol II CTD = complex of A0A3Q1MWS0, NELF complex, P-TEFb complex, AFF4, EAF2, MLLT3, EAF1, template:capped transcript hybrid, A0A3Q1LLN3, MLLT1, RNA Polymerase II holoenzyme complex (hyperphosphorylated):TFIIF complex, DSIF complex
  NELF complex = complex of NELFA, NELFCD, NELFB, NELFE
  P-TEFb complex = complex of CDK9, CCNT1,CCNT2,CCNK
  CCNT1,CCNT2,CCNK = any of CCNK, CCNT1, CCNT2
  RNA Polymerase II holoenzyme complex (hyperphosphorylated):TFIIF complex = complex of TFIIF, RNA Polymerase II holoenzyme complex (hyperphosphorylated)
  TFIIF = complex of GTF2F2, GTF2F1
  RNA Polymerase II holoenzyme complex (hyperphosphorylated) = complex of POLR2K, p-S2,S5(CTD)-POLR2A, POLR2I, POLR2E, POLR2B, POLR2G, POLR2F, POLR2D, POLR2C, POLR2L, POLR2J, POLR2H
  p-S2,S5(CTD)-POLR2A: with O-phospho-L-serine at 1843, O-phospho-L-serine at 1847, O-phospho-L-serine at 1850, O-phospho-L-serine at 1857, O-phospho-L-serine at 1861, O-phospho-L-serine at 1864, O-phospho-L-serine at 1868, O-phospho-L-serine at 1871, O-phospho-L-serine at 1875, O-phospho-L-serine at 1878, O-phospho-L-serine at 1882, O-phospho-L-serine at 1889, O-phospho-L-serine at 1892, O-phospho-L-serine at 1896, O-phospho-L-serine at 1899, O-phospho-L-serine at 1906, O-phospho-L-serine at 1910, O-phospho-L-serine at 1913, O-phospho-L-serine at 1917, O-phospho-L-serine at 1920, O-phospho-L-serine at 1924, O-phospho-L-serine at 1927, O-phospho-L-serine at 1931, O-phospho-L-serine at 1934
  DSIF complex = complex of phospho-SUPT5H, A0A3Q1N7E3
  phospho-SUPT5H: with phosphorylated residue
  PAF1C = complex of Ghost homologue of RTF1, A0A3Q1LW99, SKIC8, CTR9, CDC73, PAF1
  FACT complex = complex of SUPT16H, SSRP1
  NTP(4-) = nucleoside 5'-triphoshate(4-)
  Processive elongation complex = complex of E1BEB8, AFF4, EAF2, Elongating transcript in processive Pol II mediated elongation, MLLT1, RNA Polymerase II holoenzyme complex (hyperphosphorylated):TFIIF complex, TCEA1, A0A3Q1MWS0, Elongin Complex, NELF complex, NTP(4-), P-TEFb complex, MLLT3, EAF1, IWS1, A0A3Q1LLN3, PAF1C, DSIF complex, FACT complex
References, PMID: 11313499, 11313498
Leads to: step 2
Leads on, in another pathway, to: 7-14 nt. Backtracking of Pol II complex on the template leading to elongation arrest (in RNA Polymerase II Pre-transcription Events); 2-4 nt.backtracking of Pol II complex on the template leading to elongation pausing (in RNA Polymerase II Pre-transcription Events)

Step 2: Pol II elongation complex moves on the template as transcript elongates
Equation: NTP(4-) + Processive elongation complex => NTP(4-) + Elongation complex prior to separation
Location: nucleoplasm
Where:
  Elongation complex prior to separation = complex of E1BEB8, Elongating transcript prior to separation, AFF4, EAF2, MLLT1, RNA Polymerase II holoenzyme complex (hyperphosphorylated):TFIIF complex, TCEA1, A0A3Q1MWS0, Elongin Complex, NELF complex, NTP(4-), P-TEFb complex, MLLT3, EAF1, IWS1, A0A3Q1LLN3, PAF1C, DSIF complex, FACT complex
References, PMID: 12676794
Follows, from another pathway: Resumption of elongation after recovery from pausing (in RNA Polymerase II Pre-transcription Events); TFIIS-mediated recovery of elongation from arrest (in RNA Polymerase II Pre-transcription Events)
Leads to: step 3

Step 3: Separation of elongating transcript from template
Equation: Elongation complex prior to separation => Elongation complex with separated and uncleaved transcript
Location: nucleoplasm
Where:
  Elongation complex with separated and uncleaved transcript = complex of E1BEB8, AFF4, EAF2, MLLT1, RNA Polymerase II holoenzyme complex (hyperphosphorylated):TFIIF complex, TCEA1, A0A3Q1MWS0, Elongin Complex, NELF complex, NTP(4-), P-TEFb complex, MLLT3, EAF1, IWS1, A0A3Q1LLN3, PAF1C, Elongating transcript prior to cleavage, DSIF complex, FACT complex
References, PMID: 12676794

Members (sub-pathways included) (55): A0A3Q1LLN3, A0A3Q1LW99, A0A3Q1MWS0, A0A3Q1N7E3, AFF4, CCNH, CCNK, CCNT1, CCNT2, CDC73, CDK7, CDK9, CTR9, E1BEB8, EAF1, EAF2, ELOB, ELOC, ERCC2, ERCC3, GTF2F1, GTF2F2, GTF2H1, GTF2H2, GTF2H3, GTF2H4, GTF2H5, IWS1, MLLT1, MLLT3, MNAT1, NCBP1, NCBP2, NELFA, NELFB, NELFCD, NELFE, PAF1, POLR2A, POLR2B, POLR2C, POLR2D, POLR2E, POLR2F, POLR2G, POLR2H, POLR2I, POLR2J, POLR2K, POLR2L, SKIC8, SSRP1, SUPT16H, SUPT5H, TCEA1